Organism: Oryza sativa Japonica Group
Source: MapMan bin assignment (MapMan store resource 541)

Genes assigned to this bin (1):
- LOC4332999 (uncharacterized LOC4332999)

MapMan bin: RNA processing > pre-RNA splicing > spliceosome-associated non-snRNP MOS4-associated complex (MAC) > associated components > component MAC7
Identifier: 16.1.3.2.3
Parent bin: RNA processing > pre-RNA splicing > spliceosome-associated non-snRNP MOS4-associated complex (MAC) > associated components
